Phenylalanine, tyrosine and tryptophan biosynthesis - Gavialis gangeticus (Gharial)
KEGG pathway ggn00400
Organism: Gavialis gangeticus (Gharial) (Eukaryotes > Animals > Reptiles > Crocodylia)
Genes are placed on KEGG's reference pathway by orthology. The organism may not use every step.
Class: Metabolism > Amino acid metabolism

Reactions
Phenylpyruvate <=> L-Phenylalanine. L-Phenylalanine + 2-Oxoglutarate <=> Phenylpyruvate + L-Glutamate (R00694, EC 2.6.1.1, 2.6.1.5). Catalysed by tyrosine aminotransferase: 109289238, 109289337; aspartate aminotransferase, cytoplasmic: GOT1 (109287161), GOT1L1 (109295466); aspartate aminotransferase, mitochondrial: GOT2 (109289679).
3-(4-Hydroxyphenyl)pyruvate <=> L-Tyrosine. L-Tyrosine + 2-Oxoglutarate <=> 3-(4-Hydroxyphenyl)pyruvate + L-Glutamate (R00734, EC 2.6.1.1, 2.6.1.5). Catalysed by tyrosine aminotransferase: 109289238, 109289337; aspartate aminotransferase, cytoplasmic: GOT1, GOT1L1; aspartate aminotransferase, mitochondrial: GOT2.
L-Phenylalanine => L-Tyrosine. Tetrahydrobiopterin + L-Phenylalanine + Oxygen <=> Dihydrobiopterin + L-Tyrosine + H2O (R01795, EC 1.14.16.1). Catalysed by phenylalanine-4-hydroxylase: PAH (109296126).
